Peptidoglycan recycling in Dechloromonas denitrificans

Class: Cell wall biogenesis. Proteins placed by automatic annotation (unreviewed entries).

Member: UDP-N-acetylmuramate L-alanyl-gamma-D-glutamyl-meso-2,6-diaminoheptanedioate ligase (EC 6.3.2.45). Genes: mpl (AT959_18730, A0A133XE74)
  UDP-N-acetyl-alpha-D-muramate + L-alanyl-gamma-D-glutamyl-meso-2,6-diaminopimelate + ATP = UDP-N-acetyl-alpha-D-muramoyl-L-alanyl-gamma-D-glutamyl-meso-2,6-diaminopimelate + ADP + phosphate + H(+) [RHEA:29563]
Other members. Genes: nagZ (AT959_08315, A0A133XIH6)
